# Zpz_sc00435.1.g00080.1.am.mk targets (part 2 of 2)

Organism: Zoysia pacifica
Source: PlantRegMap

Genes with the motif in their promoter, continued:
Zpz_sc00088.1.g00430.1.am.mk Zpz_sc03159.1.g00050.1.sm.mk Zpz_sc01526.1.g00140.1.am.mk Zpz_sc00687.1.g00100.1.sm.mk Zpz_sc01461.1.g00010.1.am.mk Zpz_sc01323.1.g00110.1.am.mkhc Zpz_sc01783.1.g00090.1.sm.mk Zpz_sc00471.1.g00300.1.sm.mkhc Zpz_sc00660.1.g00290.1.sm.mkhc Zpz_sc00466.1.g00350.1.am.mk Zpz_sc01292.1.g00180.1.sm.mkhc Zpz_sc06266.1.g00010.1.am.mk Zpz_sc00524.1.g00140.1.am.mkhc Zpz_sc01382.1.g00110.1.sm.mk Zpz_sc01444.1.g00070.1.am.mkhc Zpz_sc00130.1.g00270.1.sm.mkhc Zpz_sc00615.1.g00090.1.sm.mk Zpz_sc00643.1.g00150.1.sm.mk Zpz_sc00273.1.g00230.1.am.mkhc Zpz_sc01218.1.g00250.1.es.mkhc Zpz_sc00190.1.g00130.1.sm.mkhc Zpz_sc00350.1.g00390.1.sm.mk Zpz_sc00303.1.g00100.1.am.mk Zpz_sc00471.1.g00320.1.sm.mk Zpz_sc01387.1.g00220.1.am.mk
Zpz_sc00732.1.g00080.1.am.mk Zpz_sc01560.1.g00020.1.sm.mkhc Zpz_sc01861.1.g00130.1.am.mk Zpz_sc00282.1.g00070.1.am.mk Zpz_sc03539.1.g00070.1.sm.mkhc Zpz_sc00734.1.g00020.1.sm.mkhc Zpz_sc00275.1.g00500.1.am.mkhc Zpz_sc00358.1.g00210.1.am.mk Zpz_sc01619.1.g00120.1.am.mkhc Zpz_sc00615.1.g00150.1.am.mkhc Zpz_sc00050.1.g00370.1.sm.mkhc Zpz_sc01712.1.g00100.1.am.mk Zpz_sc01326.1.g00070.1.am.mk Zpz_sc00115.1.g00540.1.am.mkhc Zpz_sc01308.1.g00090.1.am.mk Zpz_sc00007.1.g00440.1.am.mk Zpz_sc00291.1.g00180.1.am.mk Zpz_sc00047.1.g00340.1.am.mkhc Zpz_sc00350.1.g00050.1.sm.mk Zpz_sc03354.1.g00040.1.sm.mk Zpz_sc02200.1.g00040.1.am.mk Zpz_sc00187.1.g00670.1.sm.mkhc Zpz_sc01811.1.g00130.1.sm.mkhc Zpz_sc00003.1.g01050.1.sm.mk Zpz_sc03366.1.g00030.1.sm.mkhc
Zpz_sc00785.1.g00100.1.am.mk Zpz_sc00070.1.g00070.1.am.mk Zpz_sc00024.1.g00070.1.am.mk Zpz_sc00060.1.g00720.1.am.mk Zpz_sc00632.1.g00320.1.sm.mk Zpz_sc02694.1.g00020.1.sm.mkhc Zpz_sc00289.1.g00090.1.sm.mkhc Zpz_sc00013.1.g00710.1.sm.mkhc Zpz_sc00063.1.g00040.1.am.mk Zpz_sc04009.1.g00030.1.am.mkhc Zpz_sc01115.1.g00290.1.sm.mkhc Zpz_sc02303.1.g00050.1.am.mkhc Zpz_sc00003.1.g02050.1.sm.mk Zpz_sc02668.1.g00040.1.am.mk Zpz_sc00993.1.g00060.1.sm.mkhc Zpz_sc00193.1.g00100.1.sm.mk Zpz_sc02931.1.g00030.1.sm.mk Zpz_sc00277.1.g00180.1.am.mk Zpz_sc01226.1.g00110.1.sm.mk Zpz_sc00970.1.g00090.1.am.mkhc Zpz_sc00539.1.g00350.1.am.mkhc Zpz_sc03649.1.g00040.1.am.mk Zpz_sc01702.1.g00060.1.am.mk Zpz_sc00314.1.g00470.1.am.mk Zpz_sc02900.1.g00010.1.am.mk
Zpz_sc00464.1.g00190.1.am.mk Zpz_sc00454.1.g00120.1.am.mk Zpz_sc00121.1.g00360.1.am.mk Zpz_sc00001.1.g01290.1.am.mk Zpz_sc01454.1.g00240.1.sm.mkhc Zpz_sc02809.1.g00010.1.am.mk Zpz_sc02157.1.g00060.1.sm.mkhc Zpz_sc02869.1.g00040.1.am.mk Zpz_sc02144.1.g00020.1.am.mk Zpz_sc00110.1.g00190.1.am.mk Zpz_sc00783.1.g00080.1.am.mkhc Zpz_sc00543.1.g00050.1.sm.mkhc Zpz_sc04878.1.g00010.1.am.mk Zpz_sc00038.1.g00250.1.am.mk Zpz_sc00328.1.g00160.1.am.mk Zpz_sc04540.1.g00010.1.am.mkhc Zpz_sc01680.1.g00160.1.am.mk Zpz_sc00094.1.g00120.1.am.mk Zpz_sc02872.1.g00010.1.sm.mkhc Zpz_sc02102.1.g00130.1.sm.mk Zpz_sc00868.1.g00080.1.am.mk Zpz_sc01781.1.g00100.1.am.mk Zpz_sc00072.1.g00450.1.sm.mkhc Zpz_sc02274.1.g00060.1.am.mk Zpz_sc03024.1.g00020.1.sm.mkhc
Zpz_sc00309.1.g00260.1.sm.mkhc Zpz_sc00083.1.g00410.1.am.mk Zpz_sc03460.1.g00070.1.sm.mkhc Zpz_sc03019.1.g00090.1.sm.mk Zpz_sc02136.1.g00010.1.sm.mk Zpz_sc03446.1.g00020.1.am.mk Zpz_sc02384.1.g00030.1.am.mk Zpz_sc04327.1.g00010.1.am.mk Zpz_sc02573.1.g00040.1.sm.mkhc Zpz_sc00443.1.g00100.1.sm.mkhc Zpz_sc05911.1.g00010.1.sm.mkhc Zpz_sc01784.1.g00160.1.sm.mkhc Zpz_sc00086.1.g00390.1.sm.mk Zpz_sc04946.1.g00040.1.am.mk Zpz_sc01309.1.g00080.1.sm.mkhc Zpz_sc00079.1.g00160.1.sm.mkhc Zpz_sc00459.1.g00370.1.am.mkhc Zpz_sc02108.1.g00120.1.sm.mkhc Zpz_sc01990.1.g00050.1.sm.mkhc Zpz_sc04158.1.g00020.1.am.mk Zpz_sc00655.1.g00180.1.am.mk Zpz_sc00019.1.g00120.1.sm.mk Zpz_sc00309.1.g00310.1.sm.mkhc Zpz_sc01099.1.g00040.1.am.mk Zpz_sc00714.1.g00240.1.am.mk
Zpz_sc01419.1.g00100.1.sm.mk Zpz_sc00004.1.g00520.1.am.mk Zpz_sc01128.1.g00270.1.sm.mkhc Zpz_sc02480.1.g00020.1.sm.mkhc Zpz_sc00915.1.g00120.1.sm.mkhc Zpz_sc00220.1.g00360.1.sm.mkhc Zpz_sc00309.1.g00140.1.sm.mkhc Zpz_sc03922.1.g00050.1.am.mk Zpz_sc00088.1.g00240.1.sm.mkhc Zpz_sc00946.1.g00190.1.sm.mkhc Zpz_sc00285.1.g00300.1.am.mk Zpz_sc02155.1.g00050.1.sm.mk Zpz_sc02717.1.g00010.1.am.mk Zpz_sc01626.1.g00070.1.am.mk Zpz_sc02799.1.g00060.1.am.mk Zpz_sc02815.1.g00020.1.am.mk Zpz_sc00909.1.g00020.1.es.mkhc Zpz_sc01899.1.g00050.1.sm.mk Zpz_sc00845.1.g00190.1.sm.mkhc Zpz_sc01535.1.g00050.1.am.mk Zpz_sc00115.1.g00250.1.sm.mkhc Zpz_sc00648.1.g00160.1.am.mk Zpz_sc00377.1.g00010.1.am.mk Zpz_sc01603.1.g00030.1.am.mk Zpz_sc03444.1.g00020.1.sm.mk
Zpz_sc03841.1.g00030.1.am.mk Zpz_sc00385.1.g00180.1.sm.mk Zpz_sc01716.1.g00080.1.am.mk Zpz_sc00579.1.g00320.1.am.mkhc Zpz_sc01335.1.g00150.1.sm.mkhc Zpz_sc01146.1.g00120.1.am.mkhc Zpz_sc00346.1.g00390.1.am.mk Zpz_sc04489.1.g00020.1.sm.mkhc Zpz_sc02098.1.g00020.1.sm.mkhc Zpz_sc01077.1.g00020.1.am.mkhc Zpz_sc00444.1.g00280.1.am.mk Zpz_sc01011.1.g00060.1.am.mk Zpz_sc00215.1.g00020.1.sm.mk Zpz_sc01263.1.g00170.1.am.mk Zpz_sc00965.1.g00030.1.sm.mkhc Zpz_sc04195.1.g00030.1.am.mkhc Zpz_sc01081.1.g00230.1.sm.mkhc Zpz_sc04064.1.g00010.1.am.mk Zpz_sc00829.1.g00030.1.am.mk Zpz_sc02484.1.g00030.1.sm.mk Zpz_sc09443.1.g00020.1.am.mk Zpz_sc00947.1.g00140.1.am.mk Zpz_sc04082.1.g00020.1.sm.mk Zpz_sc02016.1.g00200.1.sm.mkhc Zpz_sc03116.1.g00020.1.sm.mk
Zpz_sc02635.1.g00030.1.am.mk Zpz_sc00886.1.g00090.1.sm.mk Zpz_sc00174.1.g00520.1.sm.mkhc Zpz_sc03196.1.g00070.1.sm.mkhc Zpz_sc01654.1.g00050.1.am.mk Zpz_sc02954.1.g00100.1.sm.mkhc Zpz_sc01265.1.g00020.1.am.mk Zpz_sc00039.1.g00610.1.am.mk Zpz_sc00362.1.g00140.1.am.mkhc Zpz_sc01375.1.g00090.1.am.mk Zpz_sc01579.1.g00080.1.sm.mkhc Zpz_sc03380.1.g00070.1.sm.mk Zpz_sc00431.1.g00090.1.sm.mkhc Zpz_sc00812.1.g00070.1.sm.mk Zpz_sc03174.1.g00070.1.sm.mkhc Zpz_sc04032.1.g00010.1.sm.mkhc Zpz_sc02925.1.g00050.1.am.mk Zpz_sc04200.1.g00010.1.am.mk Zpz_sc00506.1.g00060.1.sm.mk Zpz_sc00337.1.g00240.1.am.mk Zpz_sc00291.1.g00170.1.sm.mkhc Zpz_sc00632.1.g00310.1.sm.mk Zpz_sc01556.1.g00060.1.sm.mkhc Zpz_sc00232.1.g00060.1.sm.mkhc Zpz_sc01202.1.g00080.1.sm.mk
Zpz_sc00046.1.g00180.1.am.mk Zpz_sc01857.1.g00130.1.sm.mk Zpz_sc00241.1.g00150.1.am.mk Zpz_sc03312.1.g00020.1.am.mk Zpz_sc00647.1.g00150.1.am.mk Zpz_sc00813.1.g00020.1.sm.mkhc Zpz_sc02095.1.g00150.1.am.mk Zpz_sc00916.1.g00090.1.sm.mkhc Zpz_sc00268.1.g00260.1.sm.mkhc Zpz_sc00681.1.g00020.1.am.mk Zpz_sc01092.1.g00150.1.sm.mkhc Zpz_sc02247.1.g00050.1.sm.mk Zpz_sc00015.1.g00520.1.am.mk Zpz_sc00241.1.g00160.1.sm.mkhc Zpz_sc00768.1.g00040.1.am.mk Zpz_sc02498.1.g00020.1.am.mk Zpz_sc01221.1.g00090.1.sm.mkhc Zpz_sc00460.1.g00130.1.sm.mk Zpz_sc00707.1.g00080.1.sm.mk Zpz_sc01230.1.g00130.1.sm.mk Zpz_sc00335.1.g00080.1.am.mk Zpz_sc00801.1.g00110.1.am.mkhc Zpz_sc00103.1.g00680.1.am.mk Zpz_sc06279.1.g00020.1.am.mk Zpz_sc00192.1.g00300.1.sm.mkhc
Zpz_sc02367.1.g00030.1.am.mk Zpz_sc00545.1.g00080.1.am.mk Zpz_sc02060.1.g00060.1.sm.mkhc Zpz_sc01445.1.g00200.1.sm.mkhc Zpz_sc01063.1.g00050.1.sm.mk Zpz_sc00412.1.g00220.1.am.mk Zpz_sc01387.1.g00210.1.am.mk Zpz_sc01419.1.g00110.1.sm.mkhc Zpz_sc00718.1.g00060.1.sm.mkhc Zpz_sc00366.1.g00310.1.sm.mkhc Zpz_sc01603.1.g00040.1.sm.mkhc Zpz_sc05692.1.g00010.1.am.mk Zpz_sc01269.1.g00160.1.sm.mkhc Zpz_sc00104.1.g00030.1.sm.mkhc Zpz_sc00743.1.g00030.1.am.mk Zpz_sc00851.1.g00100.1.am.mk Zpz_sc01154.1.g00130.1.am.mk Zpz_sc01352.1.g00090.1.sm.mk Zpz_sc00793.1.g00160.1.am.mk Zpz_sc01818.1.g00150.1.am.mk Zpz_sc01020.1.g00140.1.sm.mkhc Zpz_sc03935.1.g00020.1.sm.mk Zpz_sc00989.1.g00130.1.am.mkhc Zpz_sc01605.1.g00120.1.am.mk Zpz_sc00921.1.g00050.1.am.mk
Zpz_sc01146.1.g00280.1.am.mk Zpz_sc00034.1.g00480.1.am.mkhc Zpz_sc04129.1.g00020.1.am.mkhc Zpz_sc00491.1.g00220.1.am.mkhc Zpz_sc00103.1.g00670.1.am.mk Zpz_sc01126.1.g00270.1.sm.mkhc Zpz_sc00157.1.g00450.1.am.mk Zpz_sc01159.1.g00170.1.sm.mkhc Zpz_sc00988.1.g00120.1.am.mk Zpz_sc00752.1.g00060.1.sm.mkhc Zpz_sc00435.1.g00310.1.am.mkhc Zpz_sc00166.1.g00390.1.am.mk Zpz_sc00570.1.g00010.1.am.mk Zpz_sc00196.1.g00170.1.sm.mkhc Zpz_sc00016.1.g00420.1.sm.mkhc Zpz_sc00373.1.g00180.1.sm.mkhc Zpz_sc03616.1.g00010.1.am.mk Zpz_sc02576.1.g00030.1.sm.mk Zpz_sc01378.1.g00010.1.am.mk Zpz_sc00879.1.g00120.1.am.mk Zpz_sc00562.1.g00140.1.am.mk Zpz_sc00223.1.g00360.1.sm.mkhc Zpz_sc00345.1.g00200.1.am.mkhc Zpz_sc00050.1.g00390.1.am.mk Zpz_sc00779.1.g00170.1.sm.mkhc
Zpz_sc06090.1.g00010.1.am.mk Zpz_sc02442.1.g00020.1.sm.mk Zpz_sc01827.1.g00090.1.sm.mkhc Zpz_sc02155.1.g00070.1.am.mk Zpz_sc00375.1.g00490.1.am.mk Zpz_sc00579.1.g00070.1.am.mk Zpz_sc00955.1.g00140.1.am.mk Zpz_sc01493.1.g00040.1.am.mk Zpz_sc02741.1.g00020.1.sm.mk Zpz_sc00079.1.g00400.1.am.mk Zpz_sc00497.1.g00100.1.am.mk Zpz_sc00090.1.g00020.1.am.mk Zpz_sc01893.1.g00130.1.sm.mkhc Zpz_sc02821.1.g00020.1.sm.mk Zpz_sc01548.1.g00140.1.am.mk Zpz_sc00210.1.g00310.1.sm.mk Zpz_sc03383.1.g00070.1.sm.mkhc Zpz_sc00344.1.g00280.1.am.mk Zpz_sc00210.1.g00410.1.am.mk Zpz_sc03125.1.g00040.1.sm.mkhc Zpz_sc00017.1.g01480.1.am.mk Zpz_sc00011.1.g00750.1.am.mk Zpz_sc05210.1.g00010.1.am.mk Zpz_sc00948.1.g00120.1.am.mk Zpz_sc04242.1.g00040.1.sm.mk
Zpz_sc02516.1.g00020.1.sm.mkhc Zpz_sc00312.1.g00240.1.am.mk Zpz_sc01605.1.g00020.1.sm.mkhc Zpz_sc01607.1.g00210.1.am.mkhc Zpz_sc00097.1.g00830.1.sm.mk Zpz_sc00003.1.g00860.1.sm.mk Zpz_sc00198.1.g00070.1.sm.mk Zpz_sc01644.1.g00020.1.am.mk Zpz_sc01373.1.g00050.1.sm.mk Zpz_sc07947.1.g00020.1.sm.mk Zpz_sc00703.1.g00230.1.am.mk Zpz_sc00029.1.g00880.1.sm.mkhc Zpz_sc01779.1.g00010.1.am.mk Zpz_sc00654.1.g00020.1.sm.mkhc Zpz_sc00197.1.g00390.1.am.mkhc Zpz_sc00506.1.g00190.1.am.mk Zpz_sc01935.1.g00110.1.sm.mk Zpz_sc01096.1.g00190.1.sm.mk Zpz_sc01156.1.g00110.1.am.mk Zpz_sc01663.1.g00060.1.am.mk Zpz_sc03699.1.g00020.1.sm.mkhc Zpz_sc06121.1.g00010.1.am.mk Zpz_sc01310.1.g00130.1.am.mk Zpz_sc02250.1.g00130.1.am.mk Zpz_sc02946.1.g00060.1.am.mk
Zpz_sc00155.1.g00520.1.am.mkhc Zpz_sc00003.1.g01040.1.am.mk Zpz_sc01238.1.g00060.1.sm.mkhc Zpz_sc03046.1.g00030.1.sm.mkhc Zpz_sc01253.1.g00220.1.sm.mk Zpz_sc02075.1.g00030.1.am.mk Zpz_sc00459.1.g00120.1.es.mkhc Zpz_sc01378.1.g00090.1.am.mkhc Zpz_sc00013.1.g01080.1.sm.mkhc Zpz_sc00322.1.g00130.1.am.mk Zpz_sc02069.1.g00070.1.am.mk Zpz_sc00278.1.g00460.1.sm.mkhc Zpz_sc05231.1.g00020.1.am.mk Zpz_sc01020.1.g00110.1.am.mk Zpz_sc03616.1.g00020.1.am.mk Zpz_sc01370.1.g00150.1.am.mk Zpz_sc00452.1.g00040.1.am.mk Zpz_sc00050.1.g00080.1.sm.mk Zpz_sc01683.1.g00050.1.sm.mkhc Zpz_sc00060.1.g00820.1.am.mk Zpz_sc00652.1.g00090.1.am.mk Zpz_sc02309.1.g00040.1.am.mk Zpz_sc01429.1.g00030.1.sm.mk Zpz_sc01333.1.g00080.1.sm.mk Zpz_sc06445.1.g00020.1.am.mk
Zpz_sc01279.1.g00050.1.sm.mk Zpz_sc00053.1.g00330.1.am.mk Zpz_sc01354.1.g00170.1.am.mkhc Zpz_sc00899.1.g00150.1.sm.mkhc Zpz_sc01228.1.g00110.1.sm.mkhc Zpz_sc04878.1.g00020.1.am.mkhc Zpz_sc00188.1.g00240.1.sm.mk Zpz_sc02612.1.g00070.1.am.mk Zpz_sc00344.1.g00200.1.am.mk Zpz_sc03935.1.g00090.1.sm.mkhc Zpz_sc00556.1.g00090.1.sm.mkhc Zpz_sc00139.1.g00180.1.am.mk Zpz_sc04016.1.g00020.1.sm.mk Zpz_sc00196.1.g00150.1.am.mk Zpz_sc01263.1.g00020.1.sm.mkhc Zpz_sc00707.1.g00050.1.am.mk Zpz_sc00524.1.g00190.1.sm.mkhc Zpz_sc00458.1.g00130.1.sm.mkhc Zpz_sc01484.1.g00090.1.sm.mk Zpz_sc01945.1.g00030.1.sm.mk Zpz_sc01437.1.g00090.1.sm.mk Zpz_sc01900.1.g00190.1.sm.mkhc Zpz_sc02680.1.g00110.1.am.mk Zpz_sc01618.1.g00090.1.sm.mk Zpz_sc01274.1.g00050.1.sm.mk
Zpz_sc00482.1.g00130.1.am.mk Zpz_sc02188.1.g00040.1.am.mk Zpz_sc00289.1.g00150.1.am.mk Zpz_sc00579.1.g00020.1.sm.mkhc Zpz_sc00121.1.g00380.1.sm.mkhc Zpz_sc02458.1.g00040.1.sm.mkhc Zpz_sc02717.1.g00020.1.sm.mkhc Zpz_sc00442.1.g00090.1.sm.mkhc Zpz_sc00001.1.g02470.1.sm.mk Zpz_sc02301.1.g00050.1.am.mk Zpz_sc03977.1.g00020.1.sm.mkhc Zpz_sc00088.1.g00500.1.sm.mkhc Zpz_sc00082.1.g00010.1.am.mk Zpz_sc01279.1.g00130.1.sm.mk Zpz_sc00371.1.g00370.1.am.mk Zpz_sc04536.1.g00020.1.sm.mkhc Zpz_sc02881.1.g00020.1.am.mk Zpz_sc01067.1.g00130.1.sm.mkhc Zpz_sc00034.1.g00210.1.am.mk Zpz_sc00375.1.g00480.1.am.mk Zpz_sc00897.1.g00020.1.am.mk Zpz_sc00487.1.g00010.1.am.mk Zpz_sc02228.1.g00030.1.sm.mkhc Zpz_sc00382.1.g00070.1.sm.mkhc Zpz_sc04503.1.g00020.1.es.mkhc
Zpz_sc03047.1.g00010.1.sm.mk Zpz_sc03182.1.g00030.1.am.mk Zpz_sc01682.1.g00160.1.sm.mkhc Zpz_sc01497.1.g00050.1.sm.mk Zpz_sc00061.1.g00090.1.am.mk Zpz_sc03865.1.g00060.1.am.mk Zpz_sc06068.1.g00010.1.am.mk Zpz_sc02679.1.g00020.1.am.mk Zpz_sc04221.1.g00020.1.sm.mkhc Zpz_sc00623.1.g00040.1.am.mk Zpz_sc00383.1.g00080.1.am.mk Zpz_sc00322.1.g00330.1.sm.mkhc Zpz_sc04249.1.g00030.1.am.mkhc Zpz_sc00577.1.g00060.1.am.mk Zpz_sc00774.1.g00120.1.am.mk Zpz_sc02431.1.g00020.1.am.mk Zpz_sc02195.1.g00010.1.am.mk Zpz_sc02692.1.g00030.1.am.mk Zpz_sc00891.1.g00080.1.am.mkhc Zpz_sc01040.1.g00040.1.sm.mkhc Zpz_sc00122.1.g00130.1.am.mk Zpz_sc00978.1.g00130.1.sm.mk Zpz_sc03929.1.g00040.1.am.mkhc Zpz_sc04371.1.g00030.1.sm.mk Zpz_sc03034.1.g00020.1.sm.mk
Zpz_sc00544.1.g00170.1.sm.mk Zpz_sc00067.1.g00200.1.am.mk Zpz_sc00923.1.g00090.1.am.mk Zpz_sc00355.1.g00090.1.am.mk Zpz_sc01979.1.g00120.1.sm.mkhc Zpz_sc00803.1.g00190.1.am.mk Zpz_sc01857.1.g00120.1.sm.mk Zpz_sc02680.1.g00100.1.am.mkhc Zpz_sc03410.1.g00010.1.am.mk Zpz_sc00783.1.g00040.1.sm.mkhc Zpz_sc04016.1.g00010.1.am.mk Zpz_sc00472.1.g00120.1.am.mk Zpz_sc02853.1.g00030.1.am.mk Zpz_sc01264.1.g00040.1.sm.mkhc Zpz_sc01119.1.g00080.1.am.mk Zpz_sc00115.1.g00280.1.sm.mk Zpz_sc00676.1.g00120.1.am.mk Zpz_sc01292.1.g00170.1.sm.mk Zpz_sc00134.1.g00640.1.sm.mkhc Zpz_sc01543.1.g00010.1.sm.mk Zpz_sc02381.1.g00030.1.sm.mkhc Zpz_sc02183.1.g00010.1.sm.mkhc Zpz_sc01185.1.g00020.1.am.mkhc Zpz_sc00020.1.g01010.1.am.mk Zpz_sc00569.1.g00220.1.am.mkhc
Zpz_sc00236.1.g00150.1.am.mk Zpz_sc00016.1.g00090.1.sm.mkhc Zpz_sc00124.1.g00600.1.sm.mk Zpz_sc00001.1.g00940.1.sm.mk Zpz_sc00830.1.g00020.1.am.mk Zpz_sc01440.1.g00040.1.sm.mkhc Zpz_sc08171.1.g00010.1.am.mk Zpz_sc00285.1.g00310.1.am.mk Zpz_sc00281.1.g00330.1.sm.mkhc Zpz_sc01356.1.g00010.1.am.mk Zpz_sc00058.1.g00820.1.sm.mkhc Zpz_sc01683.1.g00020.1.sm.mkhc Zpz_sc01126.1.g00020.1.sm.mkhc Zpz_sc02152.1.g00040.1.sm.mkhc Zpz_sc04239.1.g00020.1.am.mk Zpz_sc02456.1.g00040.1.am.mkhc Zpz_sc00166.1.g00380.1.am.mk Zpz_sc00369.1.g00190.1.sm.mk Zpz_sc00148.1.g00510.1.sm.mkhc Zpz_sc02377.1.g00060.1.am.mk Zpz_sc00005.1.g00720.1.sm.mk Zpz_sc02058.1.g00060.1.sm.mk Zpz_sc00374.1.g00270.1.sm.mkhc Zpz_sc04021.1.g00040.1.am.mk Zpz_sc02442.1.g00110.1.sm.mkhc
Zpz_sc00234.1.g00430.1.sm.mkhc Zpz_sc01057.1.g00130.1.sm.mk Zpz_sc03577.1.g00040.1.sm.mkhc Zpz_sc00670.1.g00010.1.sm.mkhc Zpz_sc00649.1.g00130.1.sm.mkhc Zpz_sc00693.1.g00020.1.am.mkhc Zpz_sc00375.1.g00310.1.am.mk Zpz_sc00648.1.g00120.1.am.mk Zpz_sc00162.1.g00110.1.am.mk Zpz_sc00515.1.g00030.1.am.mk Zpz_sc01162.1.g00060.1.sm.mkhc Zpz_sc02908.1.g00020.1.sm.mkhc Zpz_sc01568.1.g00070.1.sm.mkhc Zpz_sc00097.1.g00780.1.sm.mkhc Zpz_sc03491.1.g00070.1.sm.mkhc Zpz_sc00008.1.g00300.1.sm.mk Zpz_sc02156.1.g00080.1.am.mk Zpz_sc00095.1.g00240.1.am.mk Zpz_sc00706.1.g00130.1.sm.mkhc Zpz_sc00592.1.g00050.1.sm.mkhc Zpz_sc00555.1.g00210.1.am.mk Zpz_sc06386.1.g00020.1.am.mk Zpz_sc00039.1.g00520.1.am.mkhc Zpz_sc03305.1.g00070.1.sm.mkhc Zpz_sc09074.1.g00010.1.sm.mk
Zpz_sc00162.1.g00170.1.am.mk Zpz_sc00058.1.g00430.1.am.mk Zpz_sc00257.1.g00150.1.sm.mkhc Zpz_sc01331.1.g00060.1.sm.mkhc Zpz_sc01971.1.g00070.1.am.mk Zpz_sc00531.1.g00070.1.am.mk Zpz_sc00137.1.g00020.1.sm.mk Zpz_sc00327.1.g00110.1.am.mk Zpz_sc03089.1.g00050.1.sm.mkhc
